Organism: Wenzhouxiangella marina KCTC 42284, genome GCF_001187785.1 (Gammaproteobacteria); 3 of 11 orthologous groups of one pathway present.

- Gdh, Glucose 1-dehydrogenase (COG1063; EC 1.1.1.47): WM2015_RS06775 (WP_245609814.1, 351 aa), WM2015_RS14830 (WP_049726793.1, 335 aa)
- Gld, Glucose 1-dehydrogenase (COG2303; EC 1.1.5.9): WM2015_RS01645 (WP_049724401.1, 539 aa), WM2015_RS14185 (WP_156201244.1, 478 aa)
- Gnl, Gluconolactonase (COG3386; EC 3.1.1.17): WM2015_RS01980 (WP_082169353.1, 487 aa), WM2015_RS14505 (WP_049726733.1, 353 aa)
Not found in this genome: GntK (COG3265), GntF (COG1070), Gad (COG4948), CutA (COG1529), CutB (COG1319), CutC (COG2080), GckA (COG2379), GarK (COG1929)

Pathway or system: Non-phosphorylated Entner-Doudoroff pathway.
